Organism: Ladona fulva. Proteins placed by automatic annotation (unreviewed entries).

Sub-pathway: L-homocysteine from S-adenosyl-L-homocysteine
Step 1 of 1: adenosylhomocysteinase (EC 3.13.2.1). Genes: J437_LFUL008955 (A0A8K0P5N3)
  S-adenosyl-L-homocysteine + H2O = L-homocysteine + adenosine [RHEA:21708]

Pathway: L-homocysteine biosynthesis (amino-acid biosynthesis) in Ladona fulva.
